MapMan bin: Cell cycle organisation > mitosis and meiosis > sister chromatid separation > cohesin regulator complex > meiotic-specific Kleisin-type component SYN1
Species: Acer truncatum
Database: MapMan bin assignment (PLAZA 5.0)
Identifier: 13.3.4.1.4
Parent bin: Cell cycle organisation > mitosis and meiosis > sister chromatid separation > cohesin regulator complex

Genes assigned to this bin (1):
- Atru.chr12.77
